Organism: Secale cereale
Source: MapMan bin assignment (PLAZA 5.0)

Tryptophan N-monooxygenase (17):
GWHGASIY000072, GWHGASIY006812, GWHGASIY007228, GWHGASIY016170, GWHGASIY017610, GWHGASIY020885, GWHGASIY021272, GWHGASIY032528, GWHGASIY035321, GWHGASIY035325, GWHGASIY035326, GWHGASIY035327, GWHGASIY036943, GWHGASIY037011, GWHGASIY037091, GWHGASIY040600, GWHGASIY040605

MapMan bin: Clade-specific metabolism > Brassicaceae > glucosinolate biosynthesis > benzenic and indolic core structure
Identifier: 30.1.1.6
Parent bin: Clade-specific metabolism > Brassicaceae > glucosinolate biosynthesis
Child terms with annotated genes: Clade-specific metabolism > Brassicaceae > glucosinolate biosynthesis > benzenic and indolic core structure > tryptophan N-monooxygenase (17)
